Organism: Rhodopseudomonas rhenobacensis. Proteins placed by automatic annotation (unreviewed entries).

Sub-pathway: 2-oxobutanoate from pyruvate
Step 1 of 3: (R)-citramalate synthase (EC 2.3.3.21). Genes: HNR60_003866 (A0A7W7Z7U9)
  pyruvate + acetyl-CoA + H2O = (3R)-citramalate + CoA + H(+) [RHEA:19045]

Sub-pathway: L-isoleucine from 2-oxobutanoate
Step 1 of 4: acetolactate synthase (EC 2.2.1.6). Genes: HNR60_001986 (A0A7W7Z3G7), HNR60_001985 (A0A7W7Z3M9)
  2 pyruvate + H(+) = (2S)-2-acetolactate + CO2 [RHEA:25249]
Step 2 of 4: ketol-acid reductoisomerase (NADP(+)) (EC 1.1.1.86); ketol-acid reductoisomerase [NAD(P)(+)] (EC 1.1.1.383). Genes: ilvC (HNR60_001990, A0A7W8DYS5)
  (2R)-2,3-dihydroxy-3-methylbutanoate + NADP(+) = (2S)-2-acetolactate + NADPH + H(+) [RHEA:22068]
  (2R,3R)-2,3-dihydroxy-3-methylpentanoate + NADP(+) = (S)-2-ethyl-2-hydroxy-3-oxobutanoate + NADPH + H(+) [RHEA:13493]
Step 3 of 4: dihydroxy-acid dehydratase (EC 4.2.1.9). Genes: ilvD (HNR60_001485, A0A7W7Z317), ilvD (HNR60_002629, A0A7W7Z4I2)
  (2R)-2,3-dihydroxy-3-methylbutanoate = 3-methyl-2-oxobutanoate + H2O [RHEA:24809]
  (2R,3R)-2,3-dihydroxy-3-methylpentanoate = (S)-3-methyl-2-oxopentanoate + H2O [RHEA:27694]
Step 4 of 4: branched-chain-amino-acid transaminase (EC 2.6.1.42). Genes: HNR60_004639 (A0A7W7Z899)
  L-isoleucine + 2-oxoglutarate = (S)-3-methyl-2-oxopentanoate + L-glutamate [RHEA:24801]
  L-leucine + 2-oxoglutarate = 4-methyl-2-oxopentanoate + L-glutamate [RHEA:18321]
  L-valine + 2-oxoglutarate = 3-methyl-2-oxobutanoate + L-glutamate [RHEA:24813]

Pathway: L-isoleucine biosynthesis (amino-acid biosynthesis) in Rhodopseudomonas rhenobacensis.
